Mitophagy - yeast - Coccidioides posadasii
KEGG pathway cpw04139
Organism: Coccidioides posadasii (Eukaryotes > Fungi > Ascomycetes > Eurotiomycetes)
The steps and any description are KEGG's general ones. This genome's genes are matched to them by orthology.
Class: Cellular Processes > Transport and catabolism

Mitophagy, which refers to the selective elimination of impaired or excessive mitochondria, is considered to be the main mechanism for mitochondria quality and quantity control. In yeast, oxidative stress or inhibition of TOR induces expression of Agt32, the indispensable mitochondrial outer membrane receptor. Direct phosphorylation of Atg32 by CK2 triggers mitophagy, and two mitogen-activated protein kinase (MAPK) signal transduction pathways are also important in this process. Atg11 is an adaptor protein for selective autophagy, and recruits the cargo to the phagophore assembly site (PAS), where the autophagosome is generated. Then Atg32-Atg8 interaction enhances the formation of the autophagosome surrounding the mitochondria, which finally fuses with vacuoles for degradation. Atg32-Atg11 interaction may also be regulated by Yme1-mediated processing of Atg32, as well as by mitochondrial fission machinery. Some factors have been suggested to positively or negatively regulate the mitophagy via different mechanisms, including Atg1, Atg33, Mss4, Fmc1, Mdm38, Mip1, and Ubp3-Bre5 deubiquitination complex.

Interactions and regulation (reference wiring, genes placed by orthology):
- Key: -> activation, -| inhibition, => induced expression, =| repressed expression, --- binding, -+- dissociation, ..> indirect effect, -/- lost interaction, ... state change.
- Sirolimus (JAN/USAN/INN) is linked to CPC735_073670 [MTOR] (relation type not given)
- CPC735_073670 [MTOR] -> the complex of CPC735_015060 [SNRPD3] + CPC735_063020 [SIN3A]
- CPC735_031490 [WSC]/CPC735_047020 [WSC] -> CPC735_016210 [PRKCA] (indirect effect)
- CPC735_016210 [PRKCA] -> CPC735_005260 [BCK1] (phosphorylation)
- CPC735_005260 [BCK1] -> CPC735_004680 [MKK1_2] (phosphorylation)
- CPC735_004680 [MKK1_2] -> CPC735_045500 [MAPK7] (phosphorylation)
- CPC735_032200 [SSK1] -> CPC735_010580 [PBS2] (indirect effect)
- CPC735_010580 [PBS2] -> CPC735_025180 [P38] (phosphorylation)
- CPC735_025180 [P38] -> CPC735_038380 [CSNK2A]/CPC735_002230 [CSNK2B]/CPC735_013730 [CSNK2B] (indirect effect)
- CPC735_068320 [FIS1] -> CPC735_039510 [DNM1L]
- CPC735_039510 [DNM1L] -> CPC735_006160 [ATG11]
- the complex of CPC735_040570 [MDM34] + CPC735_017400 [MDM10] + CPC735_009180 [MDM12] + CPC735_036860 [MMM1] -> CPC735_039510 [DNM1L]

Genes:
- CPC735_073670: Phosphatidylinositol 3- and 4-kinase family protein [K07203; EC 2.7.11.1]
- CPC735_015060: small nuclear ribonucleoprotein Sm D3, putative [K11088]
- CPC735_063020: Paired amphipathic helix repeat family protein [K11644]
- CPC735_048880: ATP-dependent metalloprotease FtsH family protein [K08955; EC 3.4.24.-]
- CPC735_031490: WSC domain containing protein [K11244]
- CPC735_047020: WSC domain containing protein [K11244]
- CPC735_016210: Protein kinase C-like, putative [K02677; EC 2.7.11.13]
- CPC735_005260: Protein kinase domain containing protein [K11229; EC 2.7.11.25]
- CPC735_004680: kinase domain containing protein [K08294; EC 2.7.12.2]
- CPC735_045500: Mitogen-activated protein kinase SLT2/MPK1, putative [K04464; EC 2.7.11.24]
- CPC735_032200: Two-component response regulator SSK1p, putative [K11233]
- CPC735_010580: kinase domain containing protein [K11227; EC 2.7.12.2]
- CPC735_025180: Mitogen-activated protein kinase, putative [K04441; EC 2.7.11.24]
- CPC735_038380: Casein kinase II, alpha chain, putative [K03097; EC 2.7.11.1]
- CPC735_002230: Casein kinase II beta chain 1, putative [K03115]
- CPC735_013730: Casein kinase II beta chain 2, putative [K03115]
- CPC735_068320: Tetratricopeptide repeat containing protein [K17969]
- CPC735_039510: Dynamin family protein [K17065; EC 3.6.5.5]
- CPC735_006160: hypothetical protein [K08330]
- CPC735_040570: hypothetical protein [K17775]
- CPC735_017400: mitochondrial protein, putative [K17774]
- CPC735_009180: hypothetical protein [K17765]
- CPC735_036860: maintaining mitochondrial morphology protein MMM1, putative [K17764]
- CPC735_038040: Symbiosis-related protein, putative [K08341]
- CPC735_022300: Protein kinase domain containing protein [K08269; EC 2.7.11.1]
- CPC735_026810: hypothetical protein [K19717]
- CPC735_010440: Protein phosphatase 2C domain containing protein [K19708; EC 3.1.3.16, 3.1.3.43]
- CPC735_057190: Phosphatidylinositol-4-phosphate 5-Kinase family protein [K00889; EC 2.7.1.68]
- CPC735_069270: hypothetical protein [K18191]
- CPC735_016980: DNA polymerase gamma, putative [K02332; EC 2.7.7.7]
- CPC735_043360: conserved hypothetical protein [K17800]
- CPC735_040880: Ubiquitin carboxyl-terminal hydrolase family protein [K11841; EC 3.4.19.12]
